Organism: Solanum tuberosum
Source: MapMan bin assignment (Mercator4 v7, UniTato)

Genes assigned to this bin (2):
- Soltu.DM.08G004370
- Soltu.DM.12G021120

MapMan bin: Protein biosynthesis > ribosome biogenesis > rRNA maturation > ITS1 rRNA removal > pre-rRNA processing endonuclease *(NOB1)
Identifier: 17.1.1.7.2
Parent bin: Protein biosynthesis > ribosome biogenesis > rRNA maturation > ITS1 rRNA removal
